A KEGG organism pathway
Organism: Klebsiella quasivariicola (Prokaryotes > Bacteria > Enterobacteria > Klebsiella)
Projected from a reference pathway through KEGG orthologs, so not all of it need apply to this organism.
Only part of this genome's gene assignments is listed here.

[Genes]
  B8P98_25380: oligoribonuclease [K13288; EC 3.1.-.-]

This pathway is Ribosome biogenesis in eukaryotes - Klebsiella quasivariicola.
KEGG pathway kqv03008
Class: Genetic Information Processing > Translation
